MapMan bin: RNA processing > RNA surveillance > exosome complex > associated co-factor activities > exoribonuclease (RRP6L)
Species: Aegilops tauschii
Database: MapMan bin assignment (PLAZA 5.0)
Identifier: 16.4.1.2.1
Parent bin: RNA processing > RNA surveillance > exosome complex > associated co-factor activities

Genes assigned to this bin (1):
- AET4Gv20669200
